RNA biosynthesis > DNA-dependent RNA polymerase (Pol) complexes > Pol II catalytic components > subunit 2
Carpinus fangiana, MapMan bin assignment (PLAZA 5.0)

Identifier: 15.1.2.2
Parent bin: RNA biosynthesis > DNA-dependent RNA polymerase (Pol) complexes > Pol II catalytic components

Genes assigned to this bin (2):
- Cfa000445
- Cfa023085
